Glycogen biosynthesis in Propionispora hippei DSM 15287

Class: Glycan biosynthesis. Proteins placed by automatic annotation (unreviewed entries).

Member: glucose-1-phosphate adenylyltransferase (EC 2.7.7.27). Genes: glgC (SAMN02745170_00400, A0A1M6BHC4), glgC (SAMN02745170_00403, A0A1M6BHJ7), glgC (SAMN02745170_00408, A0A1M6BI00)
  alpha-D-glucose 1-phosphate + ATP + H(+) = ADP-alpha-D-glucose + diphosphate [RHEA:12120]
Member: starch synthase (EC 2.4.1.21). Genes: glgA (SAMN02745170_00410, A0A1M6BHY7)
  [(1->4)-alpha-D-glucosyl](n) + ADP-alpha-D-glucose = [(1->4)-alpha-D-glucosyl](n+1) + ADP + H(+) [RHEA:18189]
Other members. Genes: glgB (SAMN02745170_00407, A0A1M6BHW2)
